Pathway: Pyruvate metabolism - Ornithinimicrobium ciconiae
KEGG pathway orz00620
Organism: Ornithinimicrobium ciconiae (Prokaryotes > Bacteria > Actinomycetota > Ornithinimicrobium)
Projected from a reference pathway through KEGG orthologs, so not all of it need apply to this organism.
Class: Metabolism > Carbohydrate metabolism

[Pyruvate oxidation, pyruvate => acetyl-CoA (module M00307, complete in this genome)]
Step 1: Pyruvate + Thiamin diphosphate => 2-(alpha-Hydroxyethyl)thiamine diphosphate. Pyruvate + Thiamin diphosphate <=> 2-(alpha-Hydroxyethyl)thiamine diphosphate + CO2 (R00014, EC 1.2.4.1). Catalysed by pyruvate dehydrogenase E1 component: aceE (FNH13_12165).
Step 2: 2-(alpha-Hydroxyethyl)thiamine diphosphate + Enzyme N6-(lipoyl)lysine <=> [Dihydrolipoyllysine-residue acetyltransferase] S-acetyldihydrolipoyllysine + Thiamin diphosphate (R03270, EC 1.2.4.1). Catalysed by pyruvate dehydrogenase E1 component: aceE.
Step 3: [Dihydrolipoyllysine-residue acetyltransferase] S-acetyldihydrolipoyllysine <=> Acetyl-CoA + Enzyme N6-(dihydrolipoyl)lysine. Acetyl-CoA + Enzyme N6-(dihydrolipoyl)lysine <=> CoA + [Dihydrolipoyllysine-residue acetyltransferase] S-acetyldihydrolipoyllysine (R02569, EC 2.3.1.12). Catalysed by pyruvate dehydrogenase E2 component (dihydrolipoyllysine-residue acetyltransferase): sucB (FNH13_08445).
* Alternative to steps 1-3: Pyruvate => Acetyl-CoA. Pyruvate + CoA + NAD+ <=> Acetyl-CoA + CO2 + NADH + H+ (R00209, EC 1.2.1.104). Catalysed by pyruvate dehydrogenase E1 component: aceE; dihydrolipoyl dehydrogenase: lpdA (FNH13_03565), lpdA (FNH13_08450); pyruvate dehydrogenase E2 component (dihydrolipoyllysine-residue acetyltransferase): sucB. Alternatively: 2 Reduced ferredoxin + Acetyl-CoA + CO2 + 2 H+ <=> 2 Oxidized ferredoxin + Pyruvate + CoA (R01196, EC 1.2.7.11). Catalysed by 2-oxoglutarate/2-oxoacid ferredoxin oxidoreductase subunit alpha: FNH13_04735; 2-oxoglutarate/2-oxoacid ferredoxin oxidoreductase subunit beta: FNH13_04730.
Step 4: Enzyme N6-(dihydrolipoyl)lysine <=> Enzyme N6-(lipoyl)lysine. Enzyme N6-(dihydrolipoyl)lysine + NAD+ <=> Enzyme N6-(lipoyl)lysine + NADH + H+ (R07618, EC 1.8.1.4). Catalysed by dihydrolipoyl dehydrogenase: lpdA.

[Phosphate acetyltransferase-acetate kinase pathway, acetyl-CoA => acetate (module M00579, complete in this genome)]
Step 1: Acetyl-CoA <=> Acetyl phosphate. Acetyl-CoA + Orthophosphate <=> CoA + Acetyl phosphate (R00230, EC 2.3.1.8). Catalysed by phosphate acetyltransferase: FNH13_10010.
Step 2: Acetyl phosphate <=> Acetate. ATP + Acetate <=> ADP + Acetyl phosphate (R00315, EC 2.7.2.1). Catalysed by acetate kinase: FNH13_10005.

[CAM (Crassulacean acid metabolism), dark (module M00168, complete in this genome)]
Step 1: Phosphoenolpyruvate + CO2 => Oxaloacetate. Orthophosphate + Oxaloacetate <=> H2O + Phosphoenolpyruvate + CO2 (R00345, EC 4.1.1.31). Catalysed by phosphoenolpyruvate carboxylase: FNH13_14070.
Step 2: Oxaloacetate <=> (S)-Malate. (S)-Malate + NAD+ <=> Oxaloacetate + NADH + H+ (R00342, EC 1.1.1.37). Catalysed by malate dehydrogenase: FNH13_06060.

[Further reactions]
* Pyruvate <=> Phosphoenolpyruvate. ATP + Pyruvate + Orthophosphate <=> AMP + Phosphoenolpyruvate + Diphosphate (R00206, EC 2.7.9.1). Catalysed by pyruvate, orthophosphate dikinase: FNH13_13480.
* Phosphoenolpyruvate => Pyruvate. ATP + Pyruvate <=> ADP + Phosphoenolpyruvate (R00200, EC 2.7.1.40). Catalysed by pyruvate kinase: pyk (FNH13_11490).
* Acetyl phosphate => Acetate. Acetyl phosphate + H2O <=> Acetate + Orthophosphate (R00317, EC 3.6.1.7). Catalysed by acylphosphatase: FNH13_13155.
* Acetate <=> Acetyl adenylate. ATP + Acetate <=> Diphosphate + Acetyl adenylate (R00316, EC 6.2.1.1). Catalysed by acetyl-CoA synthetase: acs (FNH13_17825), FNH13_03930, FNH13_06760.
* Acetyl adenylate <=> Acetyl-CoA. Acetyl adenylate + CoA <=> AMP + Acetyl-CoA (R00236, EC 6.2.1.1). Catalysed by acetyl-CoA synthetase: acs, FNH13_03930, FNH13_06760.
* Acetyl-CoA => Acetoacetyl-CoA. 2 Acetyl-CoA <=> CoA + Acetoacetyl-CoA (R00238, EC 2.3.1.9). Catalysed by acetyl-CoA C-acetyltransferase: FNH13_07735, FNH13_16530, FNH13_04865, FNH13_09225, FNH13_16010.
* Acetyl-CoA => (S)-Malate. (S)-Malate + CoA <=> Acetyl-CoA + H2O + Glyoxylate (R00472, EC 2.3.3.9). Catalysed by malate synthase: FNH13_16395.
* (S)-Malate <=> Pyruvate. (S)-Malate + NAD+ <=> Pyruvate + CO2 + NADH + H+ (R00214, EC 1.1.1.38). Catalysed by malate dehydrogenase (oxaloacetate-decarboxylating): FNH13_03555, FNH13_13320.
* Pyruvate => Acetate. Pyruvate + Ubiquinone + H2O <=> Acetate + Ubiquinol + CO2 (R03145, EC 1.2.5.1). Catalysed by pyruvate dehydrogenase (quinone): poxB (FNH13_07820).
* Acetyl-CoA => Malonyl-CoA. ATP + Acetyl-CoA + HCO3- <=> ADP + Orthophosphate + Malonyl-CoA (R00742, EC 6.4.1.2). Catalysed by acetyl-CoA/propionyl-CoA/long-chain acyl-CoA carboxylase, biotin carboxylase, biotin carboxyl carrier protein: FNH13_06385.
* Acetyl-CoA => alpha-Isopropylmalate. alpha-Isopropylmalate + CoA <=> Acetyl-CoA + 3-Methyl-2-oxobutanoic acid + H2O (R01213, EC 2.3.3.13). Catalysed by 2-isopropylmalate synthase: leuA (FNH13_16310).
* Phosphoenolpyruvate => Pyruvate. Nucleoside triphosphate + Pyruvate <=> NDP + Phosphoenolpyruvate (R02320, EC 2.7.1.40). Catalysed by pyruvate kinase: pyk.
* Oxaloacetate <=> Phosphoenolpyruvate. GTP + Oxaloacetate <=> GDP + Phosphoenolpyruvate + CO2 (R00431, EC 4.1.1.32). Catalysed by phosphoenolpyruvate carboxykinase (GTP): FNH13_02865.
* Oxaloacetate <=> Phosphoenolpyruvate. ITP + Oxaloacetate <=> IDP + Phosphoenolpyruvate + CO2 (R00726, EC 4.1.1.32). Catalysed by phosphoenolpyruvate carboxykinase (GTP): FNH13_02865.
* (S)-Malate <=> Fumarate. (S)-Malate <=> Fumarate + H2O (R01082, EC 4.2.1.2). Catalysed by fumarate hydratase, class I: FNH13_05315; fumarate hydratase, class II: FNH13_16340.
* (S)-Lactate => Pyruvate. (S)-Lactate + 2 Ferricytochrome c <=> Pyruvate + 2 Ferrocytochrome c + 2 H+ (R00196, EC 1.1.2.3). Catalysed by L-lactate dehydrogenase (cytochrome): FNH13_06390, FNH13_12895.
* (S)-Lactate => Acetate. (S)-Lactate + Oxygen <=> Acetate + CO2 + H2O (R00319, EC 1.13.12.4). Catalysed by lactate 2-monooxygenase: FNH13_00165.
* Acetaldehyde <=> Acetate. Acetaldehyde + NAD+ + H2O <=> Acetate + NADH + H+ (R00710, EC 1.2.1.3). Catalysed by aldehyde dehydrogenase (NAD+): FNH13_16210, FNH13_16185, FNH13_06190.
* (R)-S-Lactoylglutathione => (R)-Lactate. (R)-S-Lactoylglutathione + H2O <=> Glutathione + (R)-Lactate (R01736, EC 3.1.2.6). Catalysed by hydroxyacylglutathione hydrolase: FNH13_10220, FNH13_01990, FNH13_15100.

[Modules complete in this genome]
* Phosphate acetyltransferase-acetate kinase pathway, acetyl-CoA => acetate (M00579)
* CAM (Crassulacean acid metabolism), dark (M00168)
* Pyruvate oxidation, pyruvate => acetyl-CoA (M00307)
